IMP biosynthesis via de novo pathway in Capnocytophaga felis

Class: Purine metabolism. Proteins placed by automatic annotation (unreviewed entries).

Sub-pathway: IMP from 5-formamido-1-(5-phospho-D-ribosyl)imidazole-4-carboxamide
Step 1 of 1: IMP cyclohydrolase (EC 3.5.4.10); phosphoribosylaminoimidazolecarboxamide formyltransferase (EC 2.1.2.3). Genes: purH (RCZ01_02670, A0A5M4B6S2)
  IMP + H2O = 5-formamido-1-(5-phospho-D-ribosyl)imidazole-4-carboxamide [RHEA:18445]
  (6R)-10-formyltetrahydrofolate + 5-amino-1-(5-phospho-beta-D-ribosyl)imidazole-4-carboxamide = 5-formamido-1-(5-phospho-D-ribosyl)imidazole-4-carboxamide + (6S)-5,6,7,8-tetrahydrofolate [RHEA:22192]

Sub-pathway: N(1)-(5-phospho-D-ribosyl)glycinamide from 5-phospho-alpha-D-ribose 1-diphosphate
Step 2 of 2: phosphoribosylamine--glycine ligase (EC 6.3.4.13). Genes: purD (RCZ01_14440, A0A5M4BA17)
  5-phospho-beta-D-ribosylamine + glycine + ATP = N(1)-(5-phospho-beta-D-ribosyl)glycinamide + ADP + phosphate + H(+) [RHEA:17453]

Sub-pathway: N(2)-formyl-N(1)-(5-phospho-D-ribosyl)glycinamide from N(1)-(5-phospho-D-ribosyl)glycinamide (10-formyl THF route)
Step 1 of 1: phosphoribosylglycinamide formyltransferase 1 (EC 2.1.2.2). Genes: purN (RCZ01_08980, A0A5M4B8Z6)
  N(1)-(5-phospho-beta-D-ribosyl)glycinamide + (6R)-10-formyltetrahydrofolate = N(2)-formyl-N(1)-(5-phospho-beta-D-ribosyl)glycinamide + (6S)-5,6,7,8-tetrahydrofolate + H(+) [RHEA:15053]

Sub-pathway: 5-amino-1-(5-phospho-D-ribosyl)imidazole from N(2)-formyl-N(1)-(5-phospho-D-ribosyl)glycinamide
Step 1 of 2: phosphoribosylformylglycinamidine synthase (EC 6.3.5.3). Genes: purL (RCZ01_19220, A0A5M4BB06)
  N(2)-formyl-N(1)-(5-phospho-beta-D-ribosyl)glycinamide + L-glutamine + ATP + H2O = 2-formamido-N(1)-(5-O-phospho-beta-D-ribosyl)acetamidine + L-glutamate + ADP + phosphate + H(+) [RHEA:17129]
Step 2 of 2: phosphoribosylformylglycinamidine cyclo-ligase (EC 6.3.3.1). Genes: purM (RCZ01_11220, A0A5M4B8X1)
  2-formamido-N(1)-(5-O-phospho-beta-D-ribosyl)acetamidine + ATP = 5-amino-1-(5-phospho-beta-D-ribosyl)imidazole + ADP + phosphate + H(+) [RHEA:23032]

Sub-pathway: 5-amino-1-(5-phospho-D-ribosyl)imidazole-4-carboxylate from 5-amino-1-(5-phospho-D-ribosyl)imidazole (N5-CAIR route)
Step 1 of 2: 5-(carboxyamino)imidazole ribonucleotide synthase (EC 6.3.4.18). Genes: purK (RCZ01_06130, A0A5M4B6T0)
  5-amino-1-(5-phospho-beta-D-ribosyl)imidazole + hydrogencarbonate + ATP = 5-carboxyamino-1-(5-phospho-D-ribosyl)imidazole + ADP + phosphate + 2 H(+) [RHEA:19317]
Step 2 of 2: 5-(carboxyamino)imidazole ribonucleotide mutase (EC 5.4.99.18). Genes: purE (RCZ01_10990, A0A5M4B9D5)
  5-carboxyamino-1-(5-phospho-D-ribosyl)imidazole + H(+) = 5-amino-1-(5-phospho-D-ribosyl)imidazole-4-carboxylate [RHEA:13193]

Sub-pathway: 5-amino-1-(5-phospho-D-ribosyl)imidazole-4-carboxamide from 5-amino-1-(5-phospho-D-ribosyl)imidazole-4-carboxylate
Step 1 of 2: phosphoribosylaminoimidazolesuccinocarboxamide synthase (EC 6.3.2.6). Genes: purC (RCZ01_04580, A0A5M4B7J6)
  5-amino-1-(5-phospho-D-ribosyl)imidazole-4-carboxylate + L-aspartate + ATP = (2S)-2-[5-amino-1-(5-phospho-beta-D-ribosyl)imidazole-4-carboxamido]succinate + ADP + phosphate + 2 H(+) [RHEA:22628]
Step 2 of 2: adenylosuccinate lyase (EC 4.3.2.2). Genes: purB (RCZ01_24230, A0A5M4BC27)
  (2S)-2-[5-amino-1-(5-phospho-beta-D-ribosyl)imidazole-4-carboxamido]succinate = 5-amino-1-(5-phospho-beta-D-ribosyl)imidazole-4-carboxamide + fumarate [RHEA:23920]
  N(6)-(1,2-dicarboxyethyl)-AMP = fumarate + AMP [RHEA:16853]
